One subsystem of EMBL GEMs Mycobacterium minnesotense DSM 45633, a genome-scale metabolic model of Mycobacterium minnesotense DSM 45633: 8 reactions and 11 genes.
The model file names no subsystems; reactions are grouped by the subsystem or pathway that their identifiers have in BiGG, VMH, KEGG or MetaCyc, so a group may be only a fragment of its pathway.

1. BMNMSHS
   Mycothiol (reduced) + Bimane => 2 H+ + Bimane conjugated mycothiol (mtb)  (cytosol)

2. Cys-1D-myo-inositol 2-deoxy-D-glucopyranoside synthase
   ATP + L-Cysteine + 1D-myo-inositol 2-deoxy-D-glucopyranoside => AMP + 2 H+ + Diphosphate + Cys-1D-myo-inositol 2-deoxy-D-glucopyranoside  (cytosol)
   Genes: WP_083025095.1

3. CYTBD2
   2 H+ [cytosol] + Menaquinol 8 [cytosol] + 0.5 O2 [cytosol] => H2O [cytosol] + Menaquinone 8 [cytosol] + 2 H+ [extracellular space]
   Genes: WP_083026678.1 and WP_083026679.1 and WP_083026680.1 and WP_083026681.1

4. Formyl coa hydrolase, EC 3.1.2.10
   Formyl-CoA + H2O => CoA + Formate + H+  (cytosol)
   Genes: WP_083027642.1

5. MYCTR
   NADP+ + 2 Mycothiol (reduced) <=> H+ + NADPH + Mycothiol (oxidized - dimer)  (cytosol)
   Genes: WP_083024048.1

6. MYCTR2
   Oxidized glutathione + 2 Mycothiol (reduced) <=> 2 Reduced glutathione + Mycothiol (oxidized - dimer)  (cytosol)
   Genes: WP_083024048.1

7. Peroxidase (multiple substrates), EC 1.11.1.7
   Hydrogen peroxide + Methanol => Formaldehyde + 2 H2O  (cytosol)

8. Aldehyde dehydrogenase  formaldehyde  NAD, EC 1.2.1.46
   Formaldehyde + H2O + NAD+ => Formate + 2 H+ + NADH  (cytosol)
   Genes: WP_083022423.1 or WP_083024410.1 or WP_083026289.1 or WP_083026440.1

Subsystem: Redox Metabolism